A KEGG organism pathway
Organism: Mycetocola spongiae (Prokaryotes > Bacteria > Actinomycetota > Mycetocola)
Projected from a reference pathway through KEGG orthologs, so not all of it need apply to this organism.

## Reaction sequence 1
Step 1: UMP <=> UDP. ATP + UMP <=> ADP + UDP (R00158, EC 2.7.4.22). Catalysed by uridylate kinase: pyrH (KXZ72_00395).
Step 2: UDP <=> UTP. ATP + UDP <=> ADP + UTP (R00156, EC 2.7.4.6). Catalysed by nucleoside-diphosphate kinase: ndk (KXZ72_01170).
Step 3: UTP => CTP. ATP + UTP + Ammonia <=> ADP + Orthophosphate + CTP (R00571, EC 6.3.4.2). Catalysed by CTP synthase: KXZ72_06015. Alternatively: ATP + UTP + L-Glutamine + H2O <=> ADP + Orthophosphate + CTP + L-Glutamate (R00573, EC 6.3.4.2). Catalysed by CTP synthase: KXZ72_06015.
Step 4: CTP <=> CDP. ATP + CDP <=> ADP + CTP (R00570, EC 2.7.4.6). Catalysed by nucleoside-diphosphate kinase: ndk.

## Reaction sequence 2
Step 1: UDP => dUDP. dUDP + Thioredoxin disulfide + H2O <=> Thioredoxin + UDP (R02018, EC 1.17.4.1). Catalysed by ribonucleoside-diphosphate reductase alpha chain: nrdE (KXZ72_13310); ribonucleoside-diphosphate reductase beta chain: nrdF (KXZ72_13315).
Step 2: dUDP <=> dUTP. ATP + dUDP <=> ADP + dUTP (R02331, EC 2.7.4.6). Catalysed by nucleoside-diphosphate kinase: ndk.
Step 3: dUTP => dUMP. dUTP + H2O <=> dUMP + Diphosphate (R02100, EC 3.6.1.23). Catalysed by dUTP diphosphatase: dut (KXZ72_02135).
Step 4: dUMP => dTMP. 5,10-Methylenetetrahydrofolate + dUMP + NADPH + H+ <=> Tetrahydrofolate + dTMP + NADP+ (R06613, EC 2.1.1.148). Catalysed by thymidylate synthase (FAD): thyX (KXZ72_05025).
Step 5: dTMP => dTDP. ATP + dTMP <=> ADP + dTDP (R02094, EC 2.7.4.9). Catalysed by dTMP kinase: tmk (KXZ72_07365).
Step 6: dTDP <=> dTTP. ATP + dTDP <=> ADP + dTTP (R02093, EC 2.7.4.6). Catalysed by nucleoside-diphosphate kinase: ndk.

## Reaction sequence 3
Step 1: ADP => dADP. dADP + Thioredoxin disulfide + H2O <=> Thioredoxin + ADP (R02017, EC 1.17.4.1). Catalysed by ribonucleoside-diphosphate reductase alpha chain: nrdE; ribonucleoside-diphosphate reductase beta chain: nrdF.
Step 2: dADP => dATP. ATP + dADP <=> ADP + dATP (R01137, EC 2.7.4.6). Catalysed by nucleoside-diphosphate kinase: ndk.
Step 3: New starting compound: GDP => dGDP. dGDP + Thioredoxin disulfide + H2O <=> GDP + Thioredoxin (R02019, EC 1.17.4.1). Catalysed by ribonucleoside-diphosphate reductase alpha chain: nrdE; ribonucleoside-diphosphate reductase beta chain: nrdF.
Step 4: dGDP => dGTP. ATP + dGDP <=> ADP + dGTP (R01857, EC 2.7.4.6). Catalysed by nucleoside-diphosphate kinase: ndk.
Step 5: New starting compound: CDP => dCDP. dCDP + Thioredoxin disulfide + H2O <=> Thioredoxin + CDP (R02024, EC 1.17.4.1). Catalysed by ribonucleoside-diphosphate reductase alpha chain: nrdE; ribonucleoside-diphosphate reductase beta chain: nrdF.
Step 6: dCDP <=> dCTP. ATP + dCDP <=> ADP + dCTP (R02326, EC 2.7.4.6). Catalysed by nucleoside-diphosphate kinase: ndk.
Step 7: New starting compound: UDP => dUDP. Reaction R02018 (nrdE, nrdF), as in step 1 of reaction sequence 2.
Step 8: dUDP <=> dUTP. Reaction R02331 (ndk), as in step 2 of reaction sequence 2.

## Reaction sequence 4
Step 1: L-Glutamine => Carbamoyl phosphate. 2 ATP + L-Glutamine + HCO3- + H2O <=> 2 ADP + Orthophosphate + L-Glutamate + Carbamoyl phosphate (R00575, EC 6.3.5.5). Catalysed by carbamoyl-phosphate synthase large subunit: carB (KXZ72_02585); carbamoyl-phosphate synthase small subunit: carA (KXZ72_02580).
Step 2: Carbamoyl phosphate => N-Carbamoyl-L-aspartate. Carbamoyl phosphate + L-Aspartate <=> Orthophosphate + N-Carbamoyl-L-aspartate (R01397, EC 2.1.3.2). Catalysed by aspartate carbamoyltransferase catalytic subunit: KXZ72_02565.
Step 3: N-Carbamoyl-L-aspartate <=> (S)-Dihydroorotate. (S)-Dihydroorotate + H2O <=> N-Carbamoyl-L-aspartate (R01993, EC 3.5.2.3). Catalysed by dihydroorotase: KXZ72_02570, KXZ72_11905.
Step 4: (S)-Dihydroorotate <=> Orotate. (S)-Dihydroorotate + Quinone <=> Orotate + Hydroquinone (R01868, EC 1.3.5.2). Catalysed by dihydroorotate dehydrogenase: KXZ72_03585.
Step 5: Orotate + 5-Phospho-alpha-D-ribose 1-diphosphate <=> Orotidine 5'-phosphate. Orotidine 5'-phosphate + Diphosphate <=> Orotate + 5-Phospho-alpha-D-ribose 1-diphosphate (R01870, EC 2.4.2.10). Catalysed by orotate phosphoribosyltransferase: pyrE (KXZ72_10350).
Step 6: Orotidine 5'-phosphate => UMP. Orotidine 5'-phosphate <=> UMP + CO2 (R00965, EC 4.1.1.23). Catalysed by orotidine-5'-phosphate decarboxylase: pyrF (KXZ72_02590).

## Further reactions
3-Ureidopropionate => beta-Alanine. 3-Ureidopropionate + H2O <=> beta-Alanine + CO2 + Ammonia (R00905, EC 3.5.1.6). Catalysed by beta-ureidopropionase / N-carbamoyl-L-amino-acid hydrolase: KXZ72_04970.
(R)-3-Ureidoisobutyrate => (R)-3-Amino-2-methylpropanoate. (R)-3-Ureidoisobutyrate + H2O <=> (R)-3-Amino-2-methylpropanoate + CO2 + Ammonia (R04666, EC 3.5.1.6). Catalysed by beta-ureidopropionase / N-carbamoyl-L-amino-acid hydrolase: KXZ72_04970.
Uracil => UMP. UMP + Diphosphate <=> Uracil + 5-Phospho-alpha-D-ribose 1-diphosphate (R00966, EC 2.4.2.9). Catalysed by uracil phosphoribosyltransferase: upp (KXZ72_08265); pyrimidine operon attenuation protein / uracil phosphoribosyltransferase: pyrR (KXZ72_02560).
UMP => Uridine. UMP + H2O <=> Uridine + Orthophosphate (R00963, EC 3.1.3.5). Catalysed by 5'-nucleotidase: KXZ72_10360.
Uridine => Uracil. Uridine + H2O <=> Uracil + D-Ribose (R01080, EC 3.2.2.3). Catalysed by inosine/uridine nucleosidase: KXZ72_14180.
dUMP => Deoxyuridine. dUMP + H2O <=> Deoxyuridine + Orthophosphate (R02102, EC 3.1.3.5). Catalysed by 5'-nucleotidase: KXZ72_10360.
Deoxyuridine => dUMP. ATP + Deoxyuridine <=> ADP + dUMP (R02099, EC 2.7.1.21). Catalysed by thymidine kinase: KXZ72_07475.
Deoxyuridine <=> Uracil. Deoxyuridine + Orthophosphate <=> Uracil + 2-Deoxy-D-ribose 1-phosphate (R02484, EC 2.4.2.4). Catalysed by thymidine phosphorylase: KXZ72_07050.
dTMP => Thymidine. dTMP + H2O <=> Thymidine + Orthophosphate (R01569, EC 3.1.3.5). Catalysed by 5'-nucleotidase: KXZ72_10360.
Thymidine => dTMP. ATP + Thymidine <=> ADP + dTMP (R01567, EC 2.7.1.21). Catalysed by thymidine kinase: KXZ72_07475.
Thymidine <=> Thymine + 2-Deoxy-D-ribose 1-phosphate. Thymidine + Orthophosphate <=> Thymine + 2-Deoxy-D-ribose 1-phosphate (R01570, EC 2.4.2.4). Catalysed by thymidine phosphorylase: KXZ72_07050.
dTTP => dTMP. dTTP + H2O <=> dTMP + Diphosphate (R11323, EC 3.6.1.-). Catalysed by nucleoside triphosphate pyrophosphatase: KXZ72_06875.
UTP => UMP. UTP + H2O <=> UMP + Diphosphate (R00662, EC 3.6.1.-). Catalysed by nucleoside triphosphate pyrophosphatase: KXZ72_06875.
CTP => CMP. CTP + H2O <=> CMP + Diphosphate (R00515, EC 3.6.1.-). Catalysed by nucleoside triphosphate pyrophosphatase: KXZ72_06875.
CMP => Cytidine. CMP + H2O <=> Cytidine + Orthophosphate (R00511, EC 3.1.3.5). Catalysed by 5'-nucleotidase: KXZ72_10360.
CMP <=> CDP. ATP + CMP <=> ADP + CDP (R00512, EC 2.7.4.25). Catalysed by CMP/dCMP kinase: cmk (KXZ72_05945).
dCMP => Deoxycytidine. dCMP + H2O <=> Deoxycytidine + Orthophosphate (R01664, EC 3.1.3.5). Catalysed by 5'-nucleotidase: KXZ72_10360.
dCMP <=> dCDP. ATP + dCMP <=> ADP + dCDP (R01665, EC 2.7.4.25). Catalysed by CMP/dCMP kinase: cmk.
2'-Deoxy-5-hydroxymethylcytidine-5'-diphosphate => 2'-Deoxy-5-hydroxymethylcytidine-5'-triphosphate. 2'-Deoxy-5-hydroxymethylcytidine-5'-diphosphate + ATP <=> 2'-Deoxy-5-hydroxymethylcytidine-5'-triphosphate + ADP (R00139, EC 2.7.4.6). Catalysed by nucleoside-diphosphate kinase: ndk.
Deoxycytidine => Deoxyuridine. Deoxycytidine + H2O <=> Deoxyuridine + Ammonia (R02485, EC 3.5.4.5). Catalysed by cytidine deaminase: KXZ72_08400.
dCTP => dUTP. dCTP + H2O <=> dUTP + Ammonia (R02325, EC 3.5.4.13). Catalysed by dCTP deaminase: dcd (KXZ72_10125).
Cytidine => Uridine. Cytidine + H2O <=> Uridine + Ammonia (R01878, EC 3.5.4.5). Catalysed by cytidine deaminase: KXZ72_08400.

Name of this pathway: Pyrimidine metabolism - Mycetocola spongiae
KEGG pathway mspo00240
Class: Metabolism > Nucleotide metabolism

## Modules complete in this genome
Pyrimidine ribonucleotide biosynthesis, UMP => UDP/UTP,CDP/CTP (M00052)
Deoxyribonucleotide biosynthesis, ADP/GDP/CDP/UDP => dATP/dGTP/dCTP/dUTP (M00053)
Pyrimidine deoxyribonucleotide biosynthesis, UDP => dTTP (M00938)
